A KEGG organism pathway
Organism: Superficieibacter sp. HKU1 (Prokaryotes > Bacteria > Enterobacteria > Superficieibacter)
Genes are placed on KEGG's reference pathway by orthology. The organism may not use every step.

[Reactions]
* L-Selenocysteine => L-Alanine + Hydrogen selenide. L-Selenocysteine + Reduced acceptor <=> Hydrogen selenide + L-Alanine + Acceptor (R03599, EC 4.4.1.16). Catalysed by cysteine desulfurase / selenocysteine lyase: sufS (P0H77_11870).
* Hydrogen selenide => Selenophosphoric acid. ATP + Hydrogen selenide + H2O <=> AMP + Selenophosphoric acid + Orthophosphate (R03595, EC 2.7.9.3). Catalysed by selenide, water dikinase: selD (P0H77_09810).
* L-Seryl-tRNA(Sec) + Selenophosphoric acid => L-Selenocysteinyl-tRNA(Sec). L-Seryl-tRNA(Sec) + Selenophosphoric acid <=> L-Selenocysteinyl-tRNA(Sec) + Orthophosphate (R08219, EC 2.9.1.1). Catalysed by L-seryl-tRNA(Ser) seleniumtransferase: selA (P0H77_01035), P0H77_03035.
* Selenate => Adenylyl selenate. ATP + Selenate <=> Diphosphate + Adenylyl selenate (R04929, EC 2.7.7.4). Catalysed by sulfate adenylyltransferase subunit 1: cysN (P0H77_17155); sulfate adenylyltransferase subunit 2: cysD (P0H77_17160).
* Se-Methyl-L-selenocysteine => Methaneselenol. Se-Methyl-L-selenocysteine + H2O <=> Pyruvate + Ammonia + Methaneselenol (R09366, EC 4.4.1.1). Catalysed by cystathionine gamma-lyase: P0H77_05700.
* L-Selenocysteine => L-Selenocystathionine. O-Phosphorylhomoserine + L-Selenocysteine <=> L-Selenocystathionine + Orthophosphate (R04944, EC 2.5.1.48). Catalysed by cystathionine gamma-synthase: metB (P0H77_22295).
* L-Selenocystathionine => Selenohomocysteine. L-Selenocystathionine + H2O <=> Selenohomocysteine + Ammonia + Pyruvate (R04941, EC 4.4.1.13). Catalysed by cysteine-S-conjugate beta-lyase: metC (P0H77_18925); cysteine-S-conjugate beta-lyase: P0H77_11615, P0H77_22565.
* Selenohomocysteine => L-Selenomethionine. Selenohomocysteine + 5-Methyltetrahydropteroyltri-L-glutamate <=> L-Selenomethionine + Tetrahydropteroyltri-L-glutamate (R09365, EC 2.1.1.13, 2.1.1.14). Catalysed by 5-methyltetrahydrofolate--homocysteine methyltransferase: metH (P0H77_21380); 5-methyltetrahydropteroyltriglutamate--homocysteine methyltransferase: P0H77_19795, metE (P0H77_21775).
* L-Selenomethionine => Methaneselenol. L-Selenomethionine + H2O <=> Methaneselenol + Ammonia + 2-Oxobutanoate (R04770, EC 4.4.1.1). Catalysed by cystathionine gamma-lyase: P0H77_05700.
* L-Selenomethionine => Selenomethionyl-tRNA(Met). ATP + L-Selenomethionine + tRNA(Met) <=> AMP + Diphosphate + Selenomethionyl-tRNA(Met) (R04773, EC 6.1.1.10). Catalysed by methionyl-tRNA synthetase: metG (P0H77_14240).
* L-Selenocysteine => L-Selenocystathionine. O-Succinyl-L-homoserine + L-Selenocysteine <=> L-Selenocystathionine + Succinate (R04946, EC 2.5.1.48). Catalysed by cystathionine gamma-synthase: metB.
* Selenite => Hydrogen selenide. Hydrogen selenide + 3 NADP+ + 3 H2O <=> Selenite + 3 NADPH + 5 H+ (R03596, EC 1.8.1.9). Catalysed by thioredoxin reductase (NADPH): trxB (P0H77_08565).
* Methylselenic acid => Methaneselenol. 2 NADPH + 2 H+ + Methylselenic acid <=> 2 NADP+ + 2 H2O + Methaneselenol (R09372, EC 1.8.1.9). Catalysed by thioredoxin reductase (NADPH): trxB.

This pathway is Selenocompound metabolism - Superficieibacter sp. HKU1.
KEGG pathway supe00450
Class: Metabolism > Metabolism of other amino acids
